# Cysteine and methionine metabolism - Flavobacterium johnsoniae UW101
KEGG pathway fjo00270
Organism: Flavobacterium johnsoniae UW101 (Prokaryotes > Bacteria > Bacteroidota > Flavobacterium)
The steps and any description are KEGG's general ones. This genome's genes are matched to them by orthology.
Class: Metabolism > Amino acid metabolism

## Methionine degradation (module M00035, complete in this genome)
(1) L-Methionine => S-Adenosyl-L-methionine. Orthophosphate + Diphosphate + S-Adenosyl-L-methionine <=> ATP + L-Methionine + H2O (R00177, EC 2.5.1.6). Catalysed by S-adenosylmethionine synthetase: Fjoh_1489.
(2) S-Adenosyl-L-methionine => S-Adenosyl-L-homocysteine. S-Adenosyl-L-methionine + DNA cytosine <=> S-Adenosyl-L-homocysteine + 5-Methylcytosine in DNA (R04858, EC 2.1.1.37). Catalysed by DNA (cytosine-5)-methyltransferase 1: Fjoh_0652, Fjoh_3546.
(3) S-Adenosyl-L-homocysteine => L-Homocysteine. S-Adenosyl-L-homocysteine + H2O <=> Adenosine + L-Homocysteine (R00192, EC 3.13.2.1). Catalysed by adenosylhomocysteinase: Fjoh_1579.
(4) L-Serine + L-Homocysteine => L-Cystathionine. L-Serine + L-Homocysteine <=> L-Cystathionine + H2O (R01290, EC 4.2.1.22). Catalysed by cystathionine beta-synthase: Fjoh_1927, Fjoh_2557.

## Cysteine biosynthesis, serine => cysteine (module M00021, complete in this genome)
(1) L-Serine <=> O-Acetyl-L-serine. L-Serine + Acetyl-CoA <=> O-Acetyl-L-serine + CoA (R00586, EC 2.3.1.30). Catalysed by serine O-acetyltransferase: Fjoh_0294, Fjoh_2505.
(2) O-Acetyl-L-serine + Hydrogen sulfide => L-Cysteine. O-Acetyl-L-serine + Hydrogen sulfide <=> L-Cysteine + Acetate (R00897, EC 2.5.1.47). Catalysed by cysteine synthase: Fjoh_4653.

## Methionine biosynthesis, aspartate => homoserine => methionine (module M00017, partly present)
(1) L-Aspartate => 4-Phospho-L-aspartate. ATP + L-Aspartate <=> ADP + 4-Phospho-L-aspartate (R00480, EC 2.7.2.4). Catalysed by aspartate kinase: Fjoh_0535; bifunctional aspartokinase / homoserine dehydrogenase 1: Fjoh_1492, Fjoh_1494, Fjoh_2575.
(2) 4-Phospho-L-aspartate => L-Aspartate 4-semialdehyde. L-Aspartate 4-semialdehyde + Orthophosphate + NADP+ <=> 4-Phospho-L-aspartate + NADPH + H+ (R02291, EC 1.2.1.11). Catalysed by aspartate-semialdehyde dehydrogenase: Fjoh_1320.
(3) L-Aspartate 4-semialdehyde <=> L-Homoserine. L-Homoserine + NAD+ <=> L-Aspartate 4-semialdehyde + NADH + H+ (R01773, EC 1.1.1.3). Catalysed by bifunctional aspartokinase / homoserine dehydrogenase 1: Fjoh_1492, Fjoh_1494, Fjoh_2575. Alternatively: L-Homoserine + NADP+ <=> L-Aspartate 4-semialdehyde + NADPH + H+ (R01775, EC 1.1.1.3). Catalysed by bifunctional aspartokinase / homoserine dehydrogenase 1: Fjoh_1492, Fjoh_1494, Fjoh_2575.
(4) L-Homoserine <=> O-Succinyl-L-homoserine. Reaction R01777. No gene is listed for this step.
(5) O-Succinyl-L-homoserine => L-Cystathionine. Reaction R03260. No gene is listed for this step.
(6) From the product of step 3: L-Homoserine => O-Phospho-L-homoserine. ATP + L-Homoserine <=> ADP + O-Phospho-L-homoserine (R01771, EC 2.7.1.39). Catalysed by homoserine kinase: Fjoh_2574.
(7) O-Phospho-L-homoserine => L-Cystathionine. Reaction R13363. No gene is listed for this step.
(8) L-Cystathionine => L-Homocysteine. L-Cystathionine + H2O <=> L-Homocysteine + Ammonia + Pyruvate (R01286, EC 4.4.1.13). Catalysed by cysteine-S-conjugate beta-lyase: Fjoh_0710.
(9) L-Homocysteine => L-Methionine. 5-Methyltetrahydrofolate + L-Homocysteine <=> Tetrahydrofolate + L-Methionine (R00946, EC 2.1.1.13). Catalysed by 5-methyltetrahydrofolate--homocysteine methyltransferase: Fjoh_1508, Fjoh_1510. Alternatively: 5-Methyltetrahydropteroyltri-L-glutamate + L-Homocysteine <=> Tetrahydropteroyltri-L-glutamate + L-Methionine (R04405, EC 2.1.1.14). Catalysed by 5-methyltetrahydropteroyltriglutamate--homocysteine methyltransferase: Fjoh_1519, Fjoh_3839.

## Further reactions
* S-Adenosylmethioninamine => 5'-Methylthioadenosine. S-Adenosylmethioninamine + Putrescine <=> 5'-Methylthioadenosine + Spermidine (R01920, EC 2.5.1.16). Catalysed by spermidine synthase: Fjoh_2801.
* 5'-Methylthioadenosine => 5-Methylthio-D-ribose. 5'-Methylthioadenosine + H2O <=> Adenine + 5-Methylthio-D-ribose (R01401, EC 3.2.2.9). Catalysed by adenosylhomocysteine nucleosidase: Fjoh_3241.
* S-Adenosyl-L-homocysteine => S-Ribosyl-L-homocysteine. S-Adenosyl-L-homocysteine + H2O <=> S-Ribosyl-L-homocysteine + Adenine (R00194, EC 3.2.2.9). Catalysed by adenosylhomocysteine nucleosidase: Fjoh_3241.
* L-Methionine => Methanethiol. L-Methionine + H2O <=> Methanethiol + Ammonia + 2-Oxobutanoate (R00654, EC 4.4.1.11). Catalysed by methionine-gamma-lyase: Fjoh_2131.
* Methanethiol => L-Methionine. O-Acetyl-L-homoserine + Methanethiol <=> L-Methionine + Acetate (R00651, EC 2.5.1.49). Catalysed by O-acetylhomoserine (thiol)-lyase: Fjoh_1491.
* O-Acetyl-L-homoserine => L-Homocysteine. O-Acetyl-L-homoserine + Hydrogen sulfide <=> L-Homocysteine + Acetate (R01287, EC 2.5.1.49). Catalysed by O-acetylhomoserine (thiol)-lyase: Fjoh_1491.
* O-Acetyl-L-homoserine => L-Homocysteine. O-Acetyl-L-homoserine + Thiosulfate + Thioredoxin + H+ <=> L-Homocysteine + Sulfite + Thioredoxin disulfide + Acetate (R02026). Catalysed by O-acetylhomoserine (thiol)-lyase: Fjoh_1491.
* 2-Oxobutanoate <=> (S)-2-Aminobutanoate. (S)-2-Aminobutanoate + 2-Oxoglutarate <=> 2-Oxobutanoate + L-Glutamate (R10991, EC 2.6.1.42). Catalysed by branched-chain amino acid aminotransferase: Fjoh_0141, Fjoh_4770.
* O-Succinyl-L-homoserine => L-Homocysteine. O-Succinyl-L-homoserine + Hydrogen sulfide <=> L-Homocysteine + Succinate (R01288, EC 2.5.1.-). Catalysed by O-succinylhomoserine sulfhydrylase: Fjoh_1496.
* L-Cysteine <=> Pyruvate. L-Cysteine + H2O <=> Hydrogen sulfide + Pyruvate + Ammonia (R00782, EC 4.4.1.13). Catalysed by cysteine-S-conjugate beta-lyase: Fjoh_0710.
* 3-Sulfino-L-alanine => 3-Sulfinylpyruvate. 3-Sulfino-L-alanine + 2-Oxoglutarate <=> 3-Sulfinylpyruvate + L-Glutamate (R02619, EC 2.6.1.1). Catalysed by aspartate aminotransferase: Fjoh_1747, Fjoh_2271.
* Mercaptopyruvate => Pyruvate. Mercaptopyruvate + Thioredoxin <=> Hydrogen sulfide + Pyruvate + Thioredoxin disulfide (R03105, EC 2.8.1.2). Catalysed by thiosulfate/3-mercaptopyruvate sulfurtransferase: Fjoh_2623.
* L-Cysteine <=> Mercaptopyruvate. L-Cysteine + 2-Oxoglutarate <=> Mercaptopyruvate + Glutamate (R00896, EC 2.6.1.1). Catalysed by aspartate aminotransferase: Fjoh_1747, Fjoh_2271.
* L-Cysteate <=> 3-Sulfopyruvate. L-Cysteate + 2-Oxoglutarate <=> 3-Sulfopyruvate + L-Glutamate (R02433, EC 2.6.1.1). Catalysed by aspartate aminotransferase: Fjoh_1747, Fjoh_2271.
* L-Cystine => Thiocysteine. L-Cystine + H2O <=> Pyruvate + Ammonia + Thiocysteine (R02408, EC 4.4.1.13). Catalysed by cysteine-S-conjugate beta-lyase: Fjoh_0710.
* L-Serine => Dehydroalanine. L-Serine <=> Dehydroalanine + H2O (R00590, EC 4.3.1.17). Catalysed by L-serine dehydratase: Fjoh_4709.
* O-Phospho-L-serine <=> 3-Phosphonooxypyruvate. O-Phospho-L-serine + 2-Oxoglutarate <=> 3-Phosphonooxypyruvate + L-Glutamate (R04173, EC 2.6.1.52). Catalysed by phosphoserine aminotransferase: Fjoh_2462.
* 3-Phosphonooxypyruvate <=> 3-Phospho-D-glycerate. 3-Phospho-D-glycerate + NAD+ <=> 3-Phosphonooxypyruvate + NADH + H+ (R01513, EC 1.1.1.95). Catalysed by D-3-phosphoglycerate dehydrogenase / 2-oxoglutarate reductase: Fjoh_0839, Fjoh_2461.
* O-Phospho-L-serine => L-Cysteine. O-Phospho-L-serine + Hydrogen sulfide <=> L-Cysteine + Orthophosphate (R07274, EC 2.5.1.47). Catalysed by cysteine synthase: Fjoh_4653.
* O-Acetyl-L-serine => S-Sulfo-L-cysteine. O-Acetyl-L-serine + Thiosulfate <=> S-Sulfo-L-cysteine + Acetate (R03132, EC 2.5.1.144). Catalysed by S-sulfo-L-cysteine synthase (O-acetyl-L-serine-dependent): cysM (Fjoh_2504).
* L-Methionine S-oxide => L-Methionine. L-Methionine + Thioredoxin disulfide + H2O <=> L-Methionine S-oxide + Thioredoxin (R02025, EC 1.8.4.14). Catalysed by L-methionine (R)-S-oxide reductase: Fjoh_1447.
* (2R)-3-Sulfolactate <=> 3-Sulfopyruvate. (2R)-3-Sulfolactate + NAD+ <=> 3-Sulfopyruvate + NADH + H+ (R07136, EC 1.1.1.37). Catalysed by malate dehydrogenase: Fjoh_2255.

## Modules complete in this genome
* Cysteine biosynthesis, serine => cysteine (M00021)
* Methionine degradation (M00035)
